Pathway: Integrated stress response (ISR) signaling pathway - Plautia stali symbiont
KEGG pathway psts04156
Organism: Plautia stali symbiont (Prokaryotes > Bacteria > Enterobacteria > unclassified Enterobacteriaceae)
The steps and any description are KEGG's general ones. This genome's genes are matched to them by orthology.
Only part of this genome's gene assignments is listed here.
Class: Cellular Processes > Cell growth and death

Genes:
E05_39590: molecular chaperone DnaK [K04043]
E05_19880: chaperonin GroEL [K04077; EC 5.6.1.7]
E05_48350: molecular chaperone HtpG [K04079]
